One subsystem of AGORA2 Enterococcus gallinarum ERR2221347, a genome-scale metabolic model of Enterococcus gallinarum ERR2221347, version 2.01: 10 reactions and 12 genes.

1. arabinose-5-phosphate isomerase, EC 5.3.1.13
   D-ribulose 5-phosphate(2-) ⇌ D-Arabinose 5-phosphate  (cytosol)
   Genes: ERR2221347.contigs.RAST.CDS.443
   MetaNetX MNXR300

2. L-arabinitol:NADP oxidoreductase, EC 1.1.1.21
   L-arabinitol + NADP+ ⇌ L-arabinose + H+ + NADPH  (cytosol)
   Genes: ERR2221347.contigs.RAST.CDS.2467 or ERR2221347.contigs.RAST.CDS.1534 or ERR2221347.contigs.RAST.CDS.1877 or ERR2221347.contigs.RAST.CDS.1135
   MetaNetX MNXR757

3. L-arabinose isomerase, EC 5.3.1.4
   L-arabinose ⇌ L-Ribulose  (cytosol)
   Genes: ERR2221347.contigs.RAST.CDS.2115
   MetaNetX MNXR5440

4. glucuronate isomerase (D-glucuronate), EC 5.3.1.12
   D-glucuronate ⇌ D-Fructuronate  (cytosol)
   Genes: ERR2221347.contigs.RAST.CDS.1230
   MetaNetX MNXR2849

5. glucuronate isomerase (D-galacturonate), EC 5.3.1.12
   D-Galacturonate ⇌ D-Tagaturonate  (cytosol)
   Genes: ERR2221347.contigs.RAST.CDS.1230
   MetaNetX MNXR84894

6. tagaturonate reductase, EC 1.1.1.58
   D-Altronate + NAD+ ⇌ H+ + NADH + D-Tagaturonate  (cytosol)
   Genes: ERR2221347.contigs.RAST.CDS.1228
   MetaNetX MNXR4977

7. D-mannonate hydrolyase, EC 4.2.1.8
   D-Mannonate → 2-Dehydro-3-deoxy-D-gluconate + H2O  (cytosol)
   Genes: ERR2221347.contigs.RAST.CDS.985
   MetaNetX MNXR3617

8. 2-dehydro-3-deoxygluconokinase, EC 2.7.1.178, 2.7.1.45
   2-Dehydro-3-deoxy-D-gluconate + ATP → 2-Dehydro-3-deoxy-D-gluconate 6-phosphate + ADP + H+  (cytosol)
   Genes: ERR2221347.contigs.RAST.CDS.1239

9. L-ribulose-phosphate 4-epimerase, EC 5.1.3.4
   L-Ribulose 5-phosphate ⇌ D-xylulose 5-phosphate(2-)  (cytosol)
   Genes: ERR2221347.contigs.RAST.CDS.2114
   MetaNetX MNXR4588

10. xylose isomerase, EC 5.3.1.5
   aldehydo-D-xylose ⇌ D-xylulose  (cytosol)
   Genes: ERR2221347.contigs.RAST.CDS.976
   MetaNetX MNXR93714

Subsystem: Pentose and glucuronate interconversions